Organism: Arabidopsis thaliana
Source: MapMan bin assignment (PLAZA 5.0)

Genes assigned to this bin (2):
- arpc2b (actin-related protein C2B)
- DIS2 (Arp2/3 complex, 34 kD subunit p34-Arc)

MapMan bin: Cytoskeleton organisation > microfilament network > actin polymerisation > Arp2/3 actin polymerization initiation complex > component ArpC2
Identifier: 20.2.2.1.4
Parent bin: Cytoskeleton organisation > microfilament network > actin polymerisation > Arp2/3 actin polymerization initiation complex
